Organism: Zonotrichia albicollis. Proteins placed by automatic annotation (unreviewed entries).

Member: diphthine--ammonia ligase (EC 6.3.1.14). Genes: DPH6 (A0A8D2M994)
  diphthine-[translation elongation factor 2] + NH4(+) + ATP = diphthamide-[translation elongation factor 2] + AMP + diphosphate + H(+) [RHEA:19753]
Member: 2-(3-amino-3-carboxypropyl)histidine synthase (EC 2.5.1.108). Genes: ENSZALG00000015767.1 (A0A8D2NFQ2)
  L-histidyl-[translation elongation factor 2] + S-adenosyl-L-methionine = 2-[(3S)-amino-3-carboxypropyl]-L-histidyl-[translation elongation factor 2] + S-methyl-5'-thioadenosine + H(+) [RHEA:36783]
Member: diphthine methyl ester synthase (EC 2.1.1.314). Genes: DPH5 (A0A8D2MKF2)
  2-[(3S)-amino-3-carboxypropyl]-L-histidyl-[translation elongation factor 2] + 4 S-adenosyl-L-methionine = diphthine methyl ester-[translation elongation factor 2] + 4 S-adenosyl-L-homocysteine + 3 H(+) [RHEA:42652]
Other members. Genes: DPH2 (A0A8D2MKG6)

Pathway: peptidyl-diphthamide biosynthesis (protein modification) in Zonotrichia albicollis.
